Organism: Setaria viridis
Source: MapMan bin assignment (PLAZA 5.0)

Genes assigned to this bin (4):
LOC117846808, LOC117846809, LOC117848640, LOC117857888

MapMan bin: Redox homeostasis > glutathione-based redox regulation > glutathione S-transferase activities > class zeta glutathione S-transferase
Identifier: 10.3.3.1
Parent bin: Redox homeostasis > glutathione-based redox regulation > glutathione S-transferase activities
